Carbohydrate-active enzymes of one genome, by CAZy family (locus or protein name [GenBank protein]).
Glycoside Hydrolases (GH) in 36 proteins; GlycosylTransferases (GT) in 39 proteins; Polysaccharide Lyases (PL) in 2 proteins; Carbohydrate Esterases (CE) in 4 proteins; Auxiliary Activitys (AA) in 2 proteins; Carbohydrate-Binding Modules (CBM) in 8 proteins

GH3
  C4K01_1600 [AZE65811.1]
  C4K01_1759 [AZE65968.1]
GH13
  C4K01_2756 [AZE66951.1]
  C4K01_4870 [AZE69035.1]
  C4K01_2755 [AZE66950.1]
  C4K01_3092 [AZE67286.1]
  C4K01_3175 [AZE67368.1]
GH15
  C4K01_2132 [AZE66328.1]
GH17
  C4K01_1968 [AZE66177.1]
GH17+GT2
  C4K01_1395 [AZE65607.1]
GH18
  C4K01_4082 [AZE68261.1]
GH19
  C4K01_1331 [AZE65543.1]
GH23
  C4K01_4866 [AZE69031.1]
  C4K01_1873 [AZE66082.1]
  C4K01_4418 [AZE68596.1]
  C4K01_1746 [AZE65955.1]
GH23+CBM50+CBM50
  C4K01_2626 [AZE66821.1]
GH39
  C4K01_2118 [AZE66314.1]
GH50
  C4K01_1528 [AZE65739.1]
GH73
  C4K01_4276 [AZE68454.1]
GH77
  C4K01_3174 [AZE67367.1]
GH102
  C4K01_5662 [AZE69809.1]
GH103
  C4K01_5364 [AZE69521.1]
  C4K01_5357 [AZE69514.1]
GH186
  C4K01_1353 [AZE65565.1]
  C4K01_0358 [AZE64586.1]
GHnc
  C4K01_2203 [AZE66399.1]
  C4K01_3388 [AZE67581.1]
  C4K01_0842 [AZE65057.1]
  C4K01_0226 [AZE64456.1]
  C4K01_4525 [AZE68702.1]
  C4K01_5363 [AZE69520.1]
GT2
  C4K01_3181 [AZE67374.1]
  C4K01_5949 [AZE70096.1]
  C4K01_0861 [AZE65076.1]
  C4K01_2914 [AZE67109.1]
  C4K01_0419 [AZE64647.1]
  C4K01_0156 [AZE64387.1]
  C4K01_2122 [AZE66318.1]
  C4K01_0359 [AZE64587.1]
  C4K01_1112 [AZE65324.1]
  C4K01_0465 [AZE64693.1]
GT4
  C4K01_5057 (fragment) [AZE69221.1]
  C4K01_2119 [AZE66315.1]
  C4K01_4766 [AZE68933.1]
  C4K01_0464 [AZE64692.1]
  C4K01_2117 [AZE66313.1]
  C4K01_0454 [AZE64682.1]
  C4K01_1844 [AZE66053.1]
  C4K01_2116 [AZE66312.1]
  C4K01_1845 [AZE66054.1]
GT5
  C4K01_3172 [AZE67365.1]
GT9
  C4K01_0453 [AZE64681.1]
  C4K01_0452 [AZE64680.1]
GT19
  C4K01_1486 [AZE65697.1]
GT28
  C4K01_1072 [AZE65284.1]
GT30
  C4K01_0474 [AZE64702.1]
GT35
  C4K01_0336 [AZE64564.1]
GT51
  C4K01_5730 [AZE69877.1]
  C4K01_5125 [AZE69284.1]
  C4K01_0615 [AZE64841.1]
  C4K01_0391 [AZE64619.1]
GT83
  C4K01_2911 [AZE67106.1]
  C4K01_3850 [AZE68038.1]
GT104
  C4K01_1897 [AZE66106.1]
GT119
  C4K01_1071 [AZE65283.1]
  C4K01_5365 [AZE69522.1]
GT121
  C4K01_0466 [AZE64694.1]
GTnc
  C4K01_2740 [AZE66935.1]
  C4K01_1842 [AZE66051.1]
PL5
  C4K01_1106 [AZE65318.1]
PL7
  C4K01_5649 [AZE69796.1]
CE4
  C4K01_4184 [AZE68362.1]
CE4+GH153
  C4K01_0155 [AZE64386.1]
CE9
  C4K01_4859 [AZE69024.1]
CE11
  C4K01_1078 [AZE65290.1]
AA10
  C4K01_4083 [AZE68262.1]
AA10+CBM73
  C4K01_5611 [AZE69758.1]
CBM48+GH13
  C4K01_2757 [AZE66952.1]
  C4K01_3173 [AZE67366.1]
  C4K01_3177 [AZE67370.1]
CBM50
  C4K01_1506 [AZE65717.1]
  C4K01_0268 [AZE64498.1]
  C4K01_0500 [AZE64728.1]

Name of this entry: Pseudomonas synxantha R6-28-08.